# Hepatocellular carcinoma - Hipposideros armiger (great roundleaf bat)
KEGG pathway hai05225
Organism: Hipposideros armiger (great roundleaf bat) (Eukaryotes > Animals > Mammals > Chiroptera)
Derived from the reference map by orthology, which does not show that the pathway is active here.
Class: Human Diseases > Cancer: specific types

Hepatocellular carcinoma (HCC) is a major type of primary liver cancer and one of the rare human neoplasms etiologically linked to viral factors. It has been shown that, after HBV/HCV infection and alcohol or aflatoxin B1 exposure, genetic and epigenetic changes occur. The recurrent mutated genes were found to be highly enriched in multiple key driver signaling processes, including telomere maintenance, TP53, cell cycle regulation, the Wnt/beta-catenin pathway (CTNNB1 and AXIN1), the phosphatidylinositol-3 kinase (PI3K)/AKT/mammalian target of rapamycin (mTOR) pathway. Recent studies using whole-exome sequencing have revealed recurrent mutations in new driver genes involved in the chromatin remodelling (ARID1A and ARID2) and the oxidative stress (NFE2L2) pathways.

[Interactions and regulation (reference wiring, genes placed by orthology)]
- TGFA activates EGFR.
- EGFR activates SHC1 group (SHC1, SHC2, SHC3, SHC4) and PIK3CD group (PIK3CD, PIK3CB, PIK3CA, PIK3R2, PIK3R1, PIK3R3).
- EGFR indirectly activates PLCG1/PLCG2.
- SHC1 group activates GRB2.
- GRB2 activates SOS1/SOS2.
- SOS1/SOS2 activates HRAS group (HRAS, KRAS, NRAS, 109385150 [HRAS]).
- HRAS group activates ARAF/BRAF/RAF1.
- ARAF/BRAF/RAF1 activates MAP2K1/MAP2K2 by phosphorylation.
- MAP2K1/MAP2K2 activates MAPK3/MAPK1 by phosphorylation.
- PLCG1/PLCG2 activates D-myo-Inositol 1,4,5-trisphosphate and Diacylglycerol.
- Diacylglycerol activates PRKCA/PRKCB/PRKCG.
- PRKCA/PRKCB/PRKCG activates ELK1.
- PIK3CD group activates Phosphatidylinositol-3,4,5-trisphosphate.
- Phosphatidylinositol-3,4,5-trisphosphate activates AKT1 group (AKT1, AKT2, AKT3, 109385878 [AKT]).
- AKT1 group indirectly activates MTOR.
- AKT1 group inhibits BAD.
- BAD inhibits BCL2L1/109373362 [BCL2L1].
- MTOR activates RPS6KB1/RPS6KB2.
- Calcium cation activates PRKCA/PRKCB/PRKCG.
- RB1 has lost its interaction with E2F1/E2F2/E2F3.
- IGF2 activates IGF1R.
- IGF1R activates SHC1 group and PIK3CD group.
- TERT activates DNA.
- PTEN has lost its interaction with Phosphatidylinositol-3,4,5-trisphosphate.
- TP53 has lost its interaction with CDKN1A, GADD45A/GADD45G/GADD45B, BAX, BAK1, DDB2 and POLK.
- 109374675 [CDKN2A] has lost its interaction with the complex of CDK4/CDK6 + CCND1.
- The complex of CDK4/CDK6 + CCND1 phosphorylates RB1.
- RB1 dissociates from E2F1/E2F2/E2F3.
- TGFB1/TGFB2/TGFB3 activates the complex of TGFBR1 + TGFBR2.
- The complex of TGFBR1 + TGFBR2 has lost its interaction with SMAD2/SMAD3.
- SMAD2/SMAD3 binds SMAD4.
- WNT1 group (WNT1, WNT2B, WNT2, WNT3, WNT3A, WNT4, WNT5B, WNT5A, WNT6, WNT7B, WNT7A, WNT8B, WNT8A, WNT9B, WNT9A, WNT10A, WNT10B, WNT11, WNT16) activates the complex of LRP6/LRP5 + FZD7 group (FZD7, FZD1, FZD2, FZD3, FZD4, FZD5, FZD6, FZD9, FZD10).
- FZD7 group activates DVL3/DVL1/DVL2.
- DVL3/DVL1/DVL2 binds FRAT1/FRAT2.
- DVL3/DVL1/DVL2 inhibits GSK3B.
- Superoxide inhibits KEAP1.
- KEAP1 inhibits NFE2L2.
- Acrolein inhibits KEAP1.
- Hydroperoxyl radical inhibits KEAP1.
- 4-Hydroxynonenal inhibits KEAP1.
- The complex of AXIN1/AXIN2 + APC2/APC + GSK3B inhibits the complex of CSNK1A1 + CTNNB1 by phosphorylation.
- Hydrogen peroxide inhibits KEAP1.
- Nitric oxide inhibits KEAP1.
- CTNNB1 activates TCF7 group (TCF7, TCF7L1, TCF7L2, LEF1).
- TCF7 group induces expression of MYC and CCND1.
- Hydroxyl radical inhibits KEAP1.
- NFE2L2 induces expression of HMOX1, NQO1, GSTO1 group (GSTO1, MGST3, GSTM3, GSTA4, MGST1, MGST2, 109379590 [GST], 109394864 [GST], 109394911 [GST], 109394912 [GST], 109378801 [GST], 109391304 [GST], 109391297 [GST], 109394880 [GST], 109384157 [GSTP], 109384161 [GSTP]) and TXNRD1/TXNRD3/TXNRD2.
- HGF activates MET.
- MET activates GRB2 and GAB1.
- GAB1 activates PIK3CD group.
- AKT1 group inhibits BAD by phosphorylation.
- The complex of ARID1A/ARID1B + ACTG1/ACTB + PHF10/DPF1/DPF3 + ACTL6A/ACTL6B + SMARCD2/SMARCD3/SMARCD1 + SMARCE1 binds the complex of SMARCB1 + SMARCC1/SMARCC2 + SMARCA4.
- The complex of SMARCB1 + SMARCC1/SMARCC2 + SMARCA4 binds the complex of ARID2 + PBRM1 + SMARCE1 + BRD7 + ACTG1/ACTB + ACTL6A/ACTL6B + SMARCD2/SMARCD3/SMARCD1 + PHF10/DPF1/DPF3.

[Genes]
- TGFA (109385384): protransforming growth factor alpha isoform X1 [K08774]
- EGFR (109388365): epidermal growth factor receptor isoform X1 [K04361; EC 2.7.10.1]
- IGF2 (109395935): insulin-like growth factor II isoform X1 [K13769]
- IGF1R (109380372): insulin-like growth factor 1 receptor [K05087; EC 2.7.10.1]
- PLCG1 (109379925): 1-phosphatidylinositol 4,5-bisphosphate phosphodiesterase gamma-1 isoform X1 [K01116; EC 3.1.4.11]
- PLCG2 (109378365): 1-phosphatidylinositol 4,5-bisphosphate phosphodiesterase gamma-2 [K05859; EC 3.1.4.11]
- PRKCA (109380289): protein kinase C alpha type isoform X1 [K02677; EC 2.7.11.13]
- PRKCB (109386578): protein kinase C beta type isoform X1 [K19662; EC 2.7.11.13]
- PRKCG (109372505): protein kinase C gamma type [K19663; EC 2.7.11.13]
- ELK1 (109376565): ETS domain-containing protein Elk-1 [K04375]
- SHC1 (109393422): SHC-transforming protein 1 isoform X1 [K06279]
- SHC2 (109390676): SHC-transforming protein 2 isoform X1 [K17447]
- SHC3 (109376923): SHC-transforming protein 3 [K17448]
- SHC4 (109394486): SHC-transforming protein 4 isoform X1 [K17449]
- GRB2 (109383688): growth factor receptor-bound protein 2 isoform X1 [K04364]
- SOS1 (109385471): son of sevenless homolog 1 isoform X1 [K03099]
- SOS2 (109375221): son of sevenless homolog 2 [K03099]
- HRAS (109375639): GTPase HRas isoform X1 [K02833]
- 109385150: GTPase HRas-like [K02833]
- KRAS (109389264): GTPase KRas isoform X1 [K07827]
- NRAS (109377015): GTPase NRas [K07828]
- ARAF (109376563): serine/threonine-protein kinase A-Raf [K08845; EC 2.7.11.1]
- BRAF (109395605): serine/threonine-protein kinase B-raf isoform X1 [K04365; EC 2.7.11.1]
- RAF1 (109384548): RAF proto-oncogene serine/threonine-protein kinase isoform X1 [K04366; EC 2.7.11.1]
- MAP2K1 (109385252): dual specificity mitogen-activated protein kinase kinase 1 isoform X1 [K04368; EC 2.7.12.2]
- MAP2K2 (109388626): dual specificity mitogen-activated protein kinase kinase 2 [K04369; EC 2.7.12.2]
- MAPK3 (109385803): mitogen-activated protein kinase 3 isoform X1 [K04371; EC 2.7.11.24]
- MAPK1 (109394900): mitogen-activated protein kinase 1 [K04371; EC 2.7.11.24]
- PIK3CD (109381238): phosphatidylinositol 4,5-bisphosphate 3-kinase catalytic subunit delta isoform [K00922; EC 2.7.1.153]
- PIK3CB (109394108): phosphatidylinositol 4,5-bisphosphate 3-kinase catalytic subunit beta isoform [K00922; EC 2.7.1.153]
- PIK3CA (109372681): phosphatidylinositol 4,5-bisphosphate 3-kinase catalytic subunit alpha isoform isoform X1 [K00922; EC 2.7.1.153]
- PIK3R2 (109382484): phosphatidylinositol 3-kinase regulatory subunit beta [K02649]
- PIK3R1 (109395865): phosphatidylinositol 3-kinase regulatory subunit alpha isoform X1 [K02649]
- PIK3R3 (109373811): phosphatidylinositol 3-kinase regulatory subunit gamma isoform X1 [K02649]
- PTEN (109387530): phosphatidylinositol 3,4,5-trisphosphate 3-phosphatase and dual-specificity protein phosphatase PTEN isoform X1 [K01110; EC 3.1.3.16, 3.1.3.48, 3.1.3.67]
- AKT1 (109381083): RAC-alpha serine/threonine-protein kinase [K04456; EC 2.7.11.1]
- 109385878: RAC-beta serine/threonine-protein kinase-like isoform X1 [K04456; EC 2.7.11.1]
- AKT2 (109374859): RAC-beta serine/threonine-protein kinase [K04456; EC 2.7.11.1]
- AKT3 (109385353): RAC-gamma serine/threonine-protein kinase isoform X1 [K04456; EC 2.7.11.1]
- MTOR (109381262): serine/threonine-protein kinase mTOR [K07203; EC 2.7.11.1]
- RPS6KB1 (109379764): ribosomal protein S6 kinase beta-1 isoform X1 [K04688; EC 2.7.11.1]
- RPS6KB2 (109384219): ribosomal protein S6 kinase beta-2 isoform X1 [K04688; EC 2.7.11.1]
- BAD (109384256): bcl2-associated agonist of cell death [K02158]
- BCL2L1 (109384429): bcl-2-like protein 1 isoform X1 [K04570]
- 109373362: bcl-2-like protein 1 isoform X1 [K04570]
- MYC (109383211): myc proto-oncogene protein [K04377]
- RB1 (109387138): retinoblastoma-associated protein [K06618]
- E2F1 (109377242): transcription factor E2F1 [K17454]
- E2F2 (109386699): transcription factor E2F2 isoform X1 [K09389]
- E2F3 (109381623): transcription factor E2F3 isoform X1 [K06620]
- TERT (109371675): telomerase reverse transcriptase isoform X1 [K11126; EC 2.7.7.49]
- TP53 (109394672): cellular tumor antigen p53 isoform X1 [K04451]
- CDKN1A (109395991): cyclin-dependent kinase inhibitor 1 [K06625]
- GADD45A (109384926): growth arrest and DNA damage-inducible protein GADD45 alpha [K04402]
- GADD45G (109374090): growth arrest and DNA damage-inducible protein GADD45 gamma [K04402]
- GADD45B (109390584): growth arrest and DNA damage-inducible protein GADD45 beta [K04402]
- BAX (109391068): apoptosis regulator BAX [K02159]
- BAK1 (109392454): bcl-2 homologous antagonist/killer isoform X1 [K14021]
- DDB2 (109390202): DNA damage-binding protein 2 [K10140]
- POLK (109381899): DNA polymerase kappa [K03511; EC 2.7.7.7]
- 109374675: cyclin-dependent kinase inhibitor 2A [K06621]
- CDK4 (109390747): cyclin-dependent kinase 4 isoform X1 [K02089; EC 2.7.11.22]
- CDK6 (109373596): cyclin-dependent kinase 6 isoform X1 [K02091; EC 2.7.11.22]
- CCND1 (109389297): G1/S-specific cyclin-D1 isoform X1 [K04503]
- TGFB1 (109376590): transforming growth factor beta-1 [K13375]
- TGFB2 (109381205): transforming growth factor beta-2 isoform X1 [K13376]
- TGFB3 (109381619): transforming growth factor beta-3 isoform X1 [K13377]
- TGFBR1 (109386421): TGF-beta receptor type-1 [K04674; EC 2.7.11.30]
- TGFBR2 (109394441): TGF-beta receptor type-2 [K04388; EC 2.7.11.30]
- SMAD2 (109388212): mothers against decapentaplegic homolog 2 isoform X1 [K04500]
- SMAD3 (109385242): mothers against decapentaplegic homolog 3 [K23605]
- SMAD4 (109373579): mothers against decapentaplegic homolog 4 [K04501]
- WNT1 (109393219): proto-oncogene Wnt-1 [K03209]
- WNT2B (109391554): protein Wnt-2b isoform X1 [K00182]
- WNT2 (109389334): protein Wnt-2 [K00182]
- WNT3 (109380253): proto-oncogene Wnt-3 isoform X1 [K00312]
- WNT3A (109377253): protein Wnt-3a [K00312]
- WNT4 (109396735): protein Wnt-4 [K00408]
- WNT5B (109388973): protein Wnt-5b [K00444]
- WNT5A (109389090): protein Wnt-5a isoform X1 [K00444]
- WNT6 (109380535): protein Wnt-6 isoform X1 [K00445]
- WNT7B (109387605): protein Wnt-7b isoform X1 [K00572]
- WNT7A (109390460): protein Wnt-7a isoform X1 [K00572]
- WNT8B (109379609): protein Wnt-8b [K00714]
- WNT8A (109392505): protein Wnt-8a isoform X1 [K00714]
- WNT9B (109380276): protein Wnt-9b [K01064]
- WNT9A (109392784): protein Wnt-9a isoform X1 [K01064]
- WNT10A (109380555): protein Wnt-10a [K01357]
- WNT10B (109393213): protein Wnt-10b [K01357]
- WNT11 (109386296): protein Wnt-11 [K01384]
- WNT16 (109371280): protein Wnt-16 [K01558]
- FZD7 (109379180): frizzled-7 [K02432]
- FZD1 (109395312): frizzled-1 [K02432]
- FZD2 (109394953): frizzled-2 [K02235]
- FZD3 (109379491): frizzled-3 isoform X1 [K02329]
- FZD4 (109383276): frizzled-4 [K02354]
- FZD5 (109388314): frizzled-5 [K02375]
- FZD6 (109376300): frizzled-6 [K02376]
- FZD9 (109384984): frizzled-9 [K02842]
- FZD10 (109396791): frizzled-10 [K02842]
- LRP6 (109383144): low-density lipoprotein receptor-related protein 6 isoform X1 [K03068]
- LRP5 (109389304): LOW QUALITY PROTEIN: low-density lipoprotein receptor-related protein 5-like [K03068]
- DVL3 (109371312): segment polarity protein dishevelled homolog DVL-3 isoform X1 [K02353]
- DVL1 (109391189): segment polarity protein dishevelled homolog DVL-1 isoform X1 [K02353]
- DVL2 (109394615): segment polarity protein dishevelled homolog DVL-2 isoform X1 [K02353]
- FRAT1 (109379591): proto-oncogene FRAT1 [K03069]
- FRAT2 (109379589): GSK-3-binding protein FRAT2 [K03096]
- GSK3B (109388396): glycogen synthase kinase-3 beta isoform X1 [K03083; EC 2.7.11.26]
- AXIN1 (109385980): axin-1 isoform X1 [K02157]
- AXIN2 (109380327): axin-2 isoform X1 [K04385]
- APC2 (109390647): adenomatous polyposis coli protein 2 isoform X1 [K02085]
- APC (109391522): adenomatous polyposis coli protein [K02085]
- CTNNB1 (109377341): catenin beta-1 [K02105]
- CSNK1A1 (109371742): casein kinase I isoform X1 [K08957; EC 2.7.11.1]
- TCF7 (109382635): transcription factor 7 isoform X1 [K02620]
- TCF7L1 (109371340): transcription factor 7-like 1 isoform X1 [K04490]
- TCF7L2 (109384898): transcription factor 7-like 2 isoform X1 [K04491]
- LEF1 (109379461): lymphoid enhancer-binding factor 1 isoform X1 [K04492]
- KEAP1 (109391648): kelch-like ECH-associated protein 1 [K10456]
- NFE2L2 (109388928): nuclear factor erythroid 2-related factor 2 isoform X1 [K05638]
- HMOX1 (109377639): heme oxygenase 1 [K00510; EC 1.14.14.18]
- NQO1 (109388556): NAD(P)H dehydrogenase [quinone] 1 [K00355; EC 1.6.5.2]
- 109379590: glutathione S-transferase omega-2-like [K00799; EC 2.5.1.18]
- GSTO1 (109379616): glutathione S-transferase omega-1 [K00799; EC 2.5.1.18]
- MGST3 (109385209): microsomal glutathione S-transferase 3 [K00799; EC 2.5.1.18]
- GSTM3 (109371560): glutathione S-transferase Mu 3 [K00799; EC 2.5.1.18]
- 109394864: LOW QUALITY PROTEIN: glutathione S-transferase theta-2B-like [K00799; EC 2.5.1.18]
- 109394911: glutathione S-transferase theta-3-like isoform X1 [K00799; EC 2.5.1.18]
- 109394912: glutathione S-transferase theta-1 isoform X1 [K00799; EC 2.5.1.18]
- 109378801: glutathione S-transferase theta-3-like [K00799; EC 2.5.1.18]
- 109391304: glutathione S-transferase A3-like [K00799; EC 2.5.1.18]
- GSTA4 (109391315): glutathione S-transferase A4 [K00799; EC 2.5.1.18]
- MGST1 (109383169): microsomal glutathione S-transferase 1 [K00799; EC 2.5.1.18]
- MGST2 (109394184): microsomal glutathione S-transferase 2 isoform X1 [K00799; EC 2.5.1.18]
- 109391297: glutathione S-transferase alpha-4-like [K00799; EC 2.5.1.18]
- 109394880: glutathione S-transferase theta-4 [K00799; EC 2.5.1.18]
- 109384157: glutathione S-transferase P 1 [K23790; EC 2.5.1.18]
- 109384161: glutathione S-transferase P 2-like isoform X1 [K23790; EC 2.5.1.18]
- TXNRD1 (109387778): thioredoxin reductase 1, cytoplasmic [K22182; EC 1.8.1.9]
- TXNRD3 (109376617): thioredoxin reductase 3 [K22182; EC 1.8.1.9]
- TXNRD2 (109373197): thioredoxin reductase 2, mitochondrial [K22182; EC 1.8.1.9]
- HGF (109392334): hepatocyte growth factor isoform X1 [K05460]
- MET (109389346): hepatocyte growth factor receptor [K05099; EC 2.7.10.1]
- GAB1 (109393101): GRB2-associated-binding protein 1 [K09593]
- ACTG1 (109393048): actin, cytoplasmic 2 [K05692]
- ACTB (109380220): actin, cytoplasmic 1 [K05692]
- ACTL6A (109372687): actin-like protein 6A [K11340]
- ACTL6B (109374909): actin-like protein 6B isoform X1 [K11652]
- SMARCD2 (109380272): SWI/SNF-related matrix-associated actin-dependent regulator of chromatin subfamily D member 2 isoform X1 [K11650]
- SMARCD3 (109389639): SWI/SNF-related matrix-associated actin-dependent regulator of chromatin subfamily D member 3 [K11650]
- SMARCD1 (109393267): SWI/SNF-related matrix-associated actin-dependent regulator of chromatin subfamily D member 1 [K11650]
- PHF10 (109391692): PHD finger protein 10 isoform X1 [K22197]
- DPF1 (109395323): zinc finger protein neuro-d4 isoform X1 [K22198]
- DPF3 (109381607): zinc finger protein DPF3 isoform X1 [K22198]
- ARID1A (109386744): AT-rich interactive domain-containing protein 1A isoform X1 [K11653]
- ARID1B (109383582): AT-rich interactive domain-containing protein 1B [K11653]
- SMARCE1 (109380806): SWI/SNF-related matrix-associated actin-dependent regulator of chromatin subfamily E member 1 isoform X1 [K11651]
- SMARCB1 (109394886): SWI/SNF-related matrix-associated actin-dependent regulator of chromatin subfamily B member 1 isoform X1 [K11648]
- SMARCC1 (109376537): SWI/SNF complex subunit SMARCC1 isoform X1 [K11649]
- SMARCC2 (109396892): SWI/SNF complex subunit SMARCC2 isoform X1 [K11649]
- SMARCA4 (109391612): transcription activator BRG1 isoform X1 [K11647; EC 5.6.2.-]
- ARID2 (109388400): AT-rich interactive domain-containing protein 2 [K11765]
- PBRM1 (109373869): protein polybromo-1 isoform X1 [K11757]
- BRD7 (109383294): bromodomain-containing protein 7 isoform X1 [K11723]

[Compounds on the reference map, across all species]
Hydrogen peroxide; DNA; Calcium cation; Diacylglycerol; Nitric oxide; Superoxide; D-myo-Inositol 1,4,5-trisphosphate; Acrolein; Phosphatidylinositol-3,4,5-trisphosphate; Vinyl chloride; Aflatoxin B1; Hydroxyl radical; Hydroperoxyl radical; 4-Hydroxynonenal

[Related pathways]
- MAPK signaling pathway; Calcium signaling pathway; Cell cycle; p53 signaling pathway; PI3K-Akt signaling pathway; Wnt signaling pathway; TGF-beta signaling pathway; Non-alcoholic fatty liver disease; Alcoholic liver disease; Hepatitis C; Hepatitis B
